# Secondary metabolism > phenolics > flavonoid biosynthesis > flavonol glycosides > flavonol-3-O-glycoside rhamnosyltransferase

Organism: Zea mays
Source: MapMan bin assignment (MapMan store resource 537)

Genes assigned to this bin (3):
- LOC103642134 (flavonol 3-O-glucosyltransferase UGT89B1)
- LOC103645845 (UDP-glycosyltransferase 89B1-like)
- LOC103654463 (UDP-glycosyltransferase 89B2)

Identifier: 9.2.2.7.3
Parent bin: Secondary metabolism > phenolics > flavonoid biosynthesis > flavonol glycosides
